UMP biosynthesis via de novo pathway in Ditibartonella apis

Class: Pyrimidine metabolism. Proteins placed by automatic annotation (unreviewed entries).

Sub-pathway: (S)-dihydroorotate from bicarbonate
Step 1 of 3: carbamoyl-phosphate synthase (glutamine-hydrolyzing) (EC 6.3.5.5); glutaminase (EC 3.5.1.2). Genes: carA (PEB0149_011380, A0A1R0F9P0)
  hydrogencarbonate + L-glutamine + 2 ATP + H2O = carbamoyl phosphate + L-glutamate + 2 ADP + phosphate + 2 H(+) [RHEA:18633]
  L-glutamine + H2O = L-glutamate + NH4(+) [RHEA:15889]
Step 1 of 3: carbamoyl-phosphate synthase (glutamine-hydrolyzing) (EC 6.3.5.5); carbamoyl-phosphate synthase (ammonia) (EC 6.3.4.16). Genes: carB (PEB0149_011410, A0A1R0F9Q0)
  hydrogencarbonate + L-glutamine + 2 ATP + H2O = carbamoyl phosphate + L-glutamate + 2 ADP + phosphate + 2 H(+) [RHEA:18633]
  hydrogencarbonate + NH4(+) + 2 ATP = carbamoyl phosphate + 2 ADP + phosphate + 2 H(+) [RHEA:18029]
Step 2 of 3: aspartate carbamoyltransferase (EC 2.1.3.2). Genes: pyrB (PEB0149_001300, A0A1R0F6X7)
  carbamoyl phosphate + L-aspartate = N-carbamoyl-L-aspartate + phosphate + H(+) [RHEA:20013]

Sub-pathway: orotate from (S)-dihydroorotate (quinone route)
Step 1 of 1: dihydroorotate dehydrogenase (quinone) (EC 1.3.5.2). Genes: PEB0149_015110 (A0A1R0FAW4)
  (S)-dihydroorotate + a quinone = orotate + a quinol [RHEA:30187]

Sub-pathway: UMP from orotate
Step 1 of 2: orotate phosphoribosyltransferase (EC 2.4.2.10). Genes: pyrE (PEB0149_005930, A0A1R0F895)
  orotidine 5'-phosphate + diphosphate = orotate + 5-phospho-alpha-D-ribose 1-diphosphate [RHEA:10380]
Step 2 of 2: orotidine-5'-phosphate decarboxylase (EC 4.1.1.23). Genes: pyrF (PEB0149_013260, A0A1R0FA84)
  orotidine 5'-phosphate + H(+) = UMP + CO2 [RHEA:11596]
